Ints11
Organism: Rattus norvegicus (translated from human by orthology)
Evidence: text mining, prediction, high-throughput screens or automatic expansion of pathway diagrams; not curated as such by hand
Identifier: Q3MHC2
Protein name: Integrator complex subunit 11

Text-mined or predicted regulation:
- E2f4 regulates transcription of Ints11 [PAZAR, DoRothEA confidence D; PMID 21247883]
- Ets1 regulates transcription of Ints11 [PAZAR, DoRothEA confidence D; PMID 20019798]
- Transcription factors without a cited paper, each regulates transcription of Ints11: Egr1, Esr1 [PAZAR, DoRothEA confidence D]; Fos [JASPAR, PAZAR, DoRothEA confidence C]; Mynn, Smad5, Srebf2 [ReMap, DoRothEA confidence D]